# Solute transport > carrier-mediated transport > TOC superfamily > transport protein (NiCoT)

Organism: Capsicum annuum
Source: MapMan bin assignment (PLAZA 5.0)

Genes assigned to this bin (2):
- CAN.G940.13
- CAN.G588.83

Identifier: 24.2.6.3
Parent bin: Solute transport > carrier-mediated transport > TOC superfamily
